A KEGG organism pathway
Organism: Pectobacterium peruviense (Prokaryotes > Bacteria > Enterobacteria > Pectobacterium)
Derived from the reference map by orthology, which does not show that the pathway is active here.

Reaction sequence 1
Step 1: UDP-glucose => UDP-glucuronate. UDP-glucose + H2O + 2 NAD+ <=> UDP-glucuronate + 2 NADH + 2 H+ (R00286, EC 1.1.1.22). Catalysed by UDPglucose 6-dehydrogenase: DUT67_06790.
Step 2: UDP-glucuronate => UDP-L-Ara4O. UDP-glucuronate + NAD+ <=> UDP-L-Ara4O + CO2 + NADH + H+ (R07658, EC 1.1.1.305). Catalysed by UDP-4-amino-4-deoxy-L-arabinose formyltransferase / UDP-glucuronic acid dehydrogenase (UDP-4-keto-hexauronic acid decarboxylating): arnA (DUT67_06805).
Step 3: UDP-L-Ara4O => UDP-L-Ara4N. UDP-L-Ara4O + L-Glutamate <=> UDP-L-Ara4N + 2-Oxoglutarate (R07659, EC 2.6.1.87). Catalysed by UDP-4-amino-4-deoxy-L-arabinose-oxoglutarate aminotransferase: arnB (DUT67_06795).
Step 4: UDP-L-Ara4N => UDP-L-Ara4FN. 10-Formyltetrahydrofolate + UDP-L-Ara4N <=> Tetrahydrofolate + UDP-L-Ara4FN (R07660, EC 2.1.2.13). Catalysed by UDP-4-amino-4-deoxy-L-arabinose formyltransferase / UDP-glucuronic acid dehydrogenase (UDP-4-keto-hexauronic acid decarboxylating): arnA.
Step 5: UDP-L-Ara4FN => Undecaprenyl phosphate alpha-L-Ara4FN. UDP-L-Ara4FN + di-trans,poly-cis-Undecaprenyl phosphate <=> Undecaprenyl phosphate alpha-L-Ara4FN + UDP (R07661, EC 2.4.2.53). Catalysed by undecaprenyl-phosphate 4-deoxy-4-formamido-L-arabinose transferase: arnC (DUT67_06800).
Step 6: Undecaprenyl phosphate alpha-L-Ara4FN => Undecaprenyl phosphate alpha-L-Ara4N. Undecaprenyl phosphate alpha-L-Ara4FN + H2O <=> Undecaprenyl phosphate alpha-L-Ara4N + Formate (R07662, EC 3.5.1.-). Catalysed by undecaprenyl phosphate-alpha-L-ara4FN deformylase: arnD (DUT67_06810).

Reaction sequence 2
Step 1: Sedoheptulose 7-phosphate <=> D-glycero-beta-D-manno-Heptose 7-phosphate (R05645, EC 5.3.1.28). Catalysed by D-sedoheptulose 7-phosphate isomerase: lpcA (DUT67_04855).
Step 2: D-glycero-beta-D-manno-Heptose 7-phosphate => D-glycero-beta-D-manno-Heptose 1,7-bisphosphate. ATP + D-glycero-beta-D-manno-Heptose 7-phosphate <=> ADP + D-glycero-beta-D-manno-Heptose 1,7-bisphosphate (R05646, EC 2.7.1.167). Catalysed by D-beta-D-heptose 7-phosphate kinase / D-beta-D-heptose 1-phosphate adenosyltransferase: hldE (DUT67_04295).
Step 3: D-glycero-beta-D-manno-Heptose 1,7-bisphosphate => D-glycero-beta-D-manno-Heptose 1-phosphate. D-glycero-beta-D-manno-Heptose 1,7-bisphosphate + H2O <=> D-glycero-beta-D-manno-Heptose 1-phosphate + Orthophosphate (R05647, EC 3.1.3.82). Catalysed by D-glycero-D-manno-heptose 1,7-bisphosphate phosphatase: gmhB (DUT67_04605).
Step 4: D-glycero-beta-D-manno-Heptose 1-phosphate => ADP-D-glycero-beta-D-manno-heptose. ATP + D-glycero-beta-D-manno-Heptose 1-phosphate <=> Diphosphate + ADP-D-glycero-beta-D-manno-heptose (R05644, EC 2.7.7.70). Catalysed by D-beta-D-heptose 7-phosphate kinase / D-beta-D-heptose 1-phosphate adenosyltransferase: hldE.
Step 5: ADP-D-glycero-beta-D-manno-heptose <=> ADP-L-glycero-beta-D-manno-heptose (R05176, EC 5.1.3.20). Catalysed by ADP-L-glycero-D-manno-heptose 6-epimerase: rfaD (DUT67_21180).

Reaction sequence 3
Step 1: D-Ribulose 5-phosphate <=> D-Arabinose 5-phosphate. D-Arabinose 5-phosphate <=> D-Ribulose 5-phosphate (R01530, EC 5.3.1.13). Catalysed by arabinose-5-phosphate isomerase: kdsD (DUT67_20470).
Step 2: D-Arabinose 5-phosphate => 3-Deoxy-D-manno-octulosonate 8-phosphate. 3-Deoxy-D-manno-octulosonate 8-phosphate + Orthophosphate <=> Phosphoenolpyruvate + D-Arabinose 5-phosphate + H2O (R03254, EC 2.5.1.55). Catalysed by 2-dehydro-3-deoxyphosphooctonate aldolase (KDO 8-P synthase): kdsA (DUT67_10550).
Step 3: 3-Deoxy-D-manno-octulosonate 8-phosphate => 3-Deoxy-D-manno-octulosonate. 3-Deoxy-D-manno-octulosonate 8-phosphate + H2O <=> 3-Deoxy-D-manno-octulosonate + Orthophosphate (R03350, EC 3.1.3.45). Catalysed by 3-deoxy-D-manno-octulosonate 8-phosphate phosphatase (KDO 8-P phosphatase): kdsC (DUT67_20475).
Step 4: 3-Deoxy-D-manno-octulosonate => CMP-3-deoxy-D-manno-octulosonate. CTP + 3-Deoxy-D-manno-octulosonate <=> Diphosphate + CMP-3-deoxy-D-manno-octulosonate (R03351, EC 2.7.7.38). Catalysed by 3-deoxy-manno-octulosonate cytidylyltransferase (CMP-KDO synthetase): kdsB (DUT67_12245).

Reaction sequence 4
Step 1: D-Glucose 1-phosphate => dTDP-glucose. dTTP + D-Glucose 1-phosphate <=> Diphosphate + dTDP-glucose (R02328, EC 2.7.7.24). Catalysed by glucose-1-phosphate thymidylyltransferase: rfbA (DUT67_15075).
Step 2: dTDP-glucose => dTDP-4-oxo-6-deoxy-D-glucose. dTDP-glucose <=> dTDP-4-oxo-6-deoxy-D-glucose + H2O (R06513, EC 4.2.1.46). Catalysed by dTDP-glucose 4,6-dehydratase: rffG (DUT67_01375).
Step 3: dTDP-4-oxo-6-deoxy-D-glucose <=> dTDP-4-dehydro-beta-L-rhamnose (R06514, EC 5.1.3.13). Catalysed by dTDP-4-dehydrorhamnose 3,5-epimerase: rfbC (DUT67_15065).
Step 4: dTDP-4-dehydro-beta-L-rhamnose => dTDP-L-rhamnose. dTDP-L-rhamnose + NADP+ <=> dTDP-4-dehydro-beta-L-rhamnose + NADPH + H+ (R02777, EC 1.1.1.133). Catalysed by dTDP-4-dehydrorhamnose reductase: rfbD (DUT67_15070).

Reaction sequence 5
Step 1: UDP-N-acetyl-alpha-D-glucosamine => UDP-N-acetyl-2-amino-2-deoxy-D-glucuronate. UDP-N-acetyl-alpha-D-glucosamine + 2 NAD+ + H2O <=> UDP-N-acetyl-2-amino-2-deoxy-D-glucuronate + 2 NADH + 2 H+ (R00421, EC 1.1.1.136). Catalysed by UDP-N-acetyl-D-glucosamine/UDP-N-acetyl-D-galactosamine dehydrogenase: tviB (DUT67_15015).
Step 2: UDP-N-acetyl-2-amino-2-deoxy-D-glucuronate <=> UDP-N-acetyl-D-galactosaminuronic acid (R08706, EC 5.1.3.45). Catalysed by UDP-N-acetylglucosamine/UDP-N-acetyl-alpha-D-glucosaminouronate 4-epimerase: DUT67_15010.
Step 3: From the substrate of step 1: UDP-N-acetyl-alpha-D-glucosamine <=> UDP-N-acetyl-D-galactosamine (R00418, EC 5.1.3.7). Catalysed by UDP-N-acetylglucosamine/UDP-N-acetyl-alpha-D-glucosaminouronate 4-epimerase: DUT67_15010.
Step 4: UDP-N-acetyl-D-galactosamine => UDP-N-acetyl-D-galactosaminuronic acid. UDP-N-acetyl-D-galactosamine + 2 NAD+ + H2O <=> UDP-N-acetyl-D-galactosaminuronic acid + 2 NADH + 2 H+ (R06894, EC 1.1.1.-). Catalysed by UDP-N-acetyl-D-glucosamine/UDP-N-acetyl-D-galactosamine dehydrogenase: tviB.

Reaction sequence 6
Step 1: D-Glucose 1-phosphate => dTDP-glucose. Reaction R02328 (rfbA), as in step 1 of reaction sequence 4.
Step 2: dTDP-glucose => dTDP-4-oxo-6-deoxy-D-glucose. Reaction R06513 (rffG), as in step 2 of reaction sequence 4.
Step 3: dTDP-4-oxo-6-deoxy-D-glucose => dTDP-4-amino-4,6-dideoxy-D-galactose. dTDP-4-amino-4,6-dideoxy-D-galactose + 2-Oxoglutarate <=> dTDP-4-oxo-6-deoxy-D-glucose + L-Glutamate (R04438, EC 2.6.1.59). Catalysed by dTDP-4-amino-4,6-dideoxygalactose transaminase: rffA (DUT67_01385).
Step 4: dTDP-4-amino-4,6-dideoxy-D-galactose => dTDP-4-acetamido-4,6-dideoxy-alpha-D-galactose. Acetyl-CoA + dTDP-4-amino-4,6-dideoxy-D-galactose <=> CoA + dTDP-4-acetamido-4,6-dideoxy-alpha-D-galactose (R10142, EC 2.3.1.210). Catalysed by dTDP-4-amino-4,6-dideoxy-D-galactose acyltransferase: wecD (DUT67_01380).

Reaction sequence 7
Step 1: D-Glucose 1-phosphate => dTDP-glucose. Reaction R02328 (rfbA), as in step 1 of reaction sequence 4.
Step 2: dTDP-glucose => dTDP-4-oxo-6-deoxy-D-glucose. Reaction R06513 (rffG), as in step 2 of reaction sequence 4.
Step 3: dTDP-4-oxo-6-deoxy-D-glucose => dTDP-4-amino-4,6-dideoxy-D-glucose. dTDP-4-amino-4,6-dideoxy-D-glucose + 2-Oxoglutarate <=> dTDP-4-oxo-6-deoxy-D-glucose + L-Glutamate (R02773, EC 2.6.1.33). Catalysed by dTDP-4-amino-4,6-dideoxy-D-glucose transaminase: DUT67_21235.
Step 4: dTDP-4-amino-4,6-dideoxy-D-glucose => dTDP-4-acetamido-4,6-dideoxy-D-glucose. Acetyl-CoA + dTDP-4-amino-4,6-dideoxy-D-glucose <=> CoA + dTDP-4-acetamido-4,6-dideoxy-D-glucose (R10174, EC 2.3.1.209). Catalysed by dTDP-4-amino-4,6-dideoxy-D-glucose acyltransferase: DUT67_08220.

Reaction sequence 8
Step 1: UDP-N-acetyl-alpha-D-glucosamine <=> UDP-N-acetyl-D-mannosamine (R00420, EC 5.1.3.14). Catalysed by UDP-N-acetylglucosamine 2-epimerase (non-hydrolysing): wecB (DUT67_01365).
Step 2: UDP-N-acetyl-D-mannosamine => UDP-N-acetyl-D-mannosaminouronate. UDP-N-acetyl-D-mannosamine + 2 NAD+ + H2O <=> UDP-N-acetyl-D-mannosaminouronate + 2 NADH + 2 H+ (R03317, EC 1.1.1.336). Catalysed by UDP-N-acetyl-D-mannosaminuronic acid dehydrogenase: wecC (DUT67_01370).

Reaction sequence 9 (genes listed for only part of it)
Step 1: Sedoheptulose 7-phosphate <=> D-glycero-alpha-D-manno-Heptose 7-phosphate (R09769, EC 5.3.1.28). Catalysed by D-sedoheptulose 7-phosphate isomerase: lpcA.
Step 2: D-glycero-alpha-D-manno-Heptose 7-phosphate => D-glycero-alpha-D-manno-Heptose 1,7-bisphosphate. Reaction R09770. No gene is listed for this step.
Step 3: D-glycero-alpha-D-manno-Heptose 1,7-bisphosphate => D-glycero-alpha-D-manno-Heptose 1-phosphate. D-glycero-alpha-D-manno-Heptose 1,7-bisphosphate + H2O <=> D-glycero-alpha-D-manno-Heptose 1-phosphate + Orthophosphate (R09771, EC 3.1.3.83). Catalysed by D-glycero-D-manno-heptose 1,7-bisphosphate phosphatase: gmhB.
Step 4: D-glycero-alpha-D-manno-Heptose 1-phosphate => GDP-D-glycero-alpha-D-manno-heptose. Reaction R09772. No gene is listed for this step.

Further reactions
* D-Glucose 1-phosphate <=> UDP-glucose. UTP + D-Glucose 1-phosphate <=> Diphosphate + UDP-glucose (R00289, EC 2.7.7.9). Catalysed by UTP--glucose-1-phosphate uridylyltransferase: galU (DUT67_11175), DUT67_14995.
* N-Acetyl-alpha-D-glucosamine 1-phosphate => UDP-N-acetyl-alpha-D-glucosamine. UTP + N-Acetyl-alpha-D-glucosamine 1-phosphate <=> Diphosphate + UDP-N-acetyl-alpha-D-glucosamine (R00416, EC 2.7.7.23). Catalysed by bifunctional UDP-N-acetylglucosamine pyrophosphorylase / glucosamine-1-phosphate N-acetyltransferase: glmU (DUT67_22075).

Name of this pathway: O-Antigen nucleotide sugar biosynthesis - Pectobacterium peruviense
KEGG pathway ppeu00541
Class: Metabolism > Glycan biosynthesis and metabolism

Modules complete in this genome
* CMP-KDO biosynthesis, ribulose-5P => CMP-KDO (M00063)
* ADP-LDmanHep biosynthesis, sedoheptulose-7P => ADP-LDmanHep (M00064)
* Und-P-alpha-L-Ara4N biosynthesis, UDP-Glc => UDP-L-Ara4FN => Und-P-alpha-L-Ara4N (M00761)
* dTDP-L-Rha biosynthesis, Glc-1P => dTDP-L-Rha (M00793)
* UDP-GalNAcA biosynthesis, UDP-GlcNAc => UDP-GalNAcA (M01036)
* UDP-ManNAcA biosynthesis, UDP-GlcNAc => UDP-ManNAcA (M01014)
* dTDP-D-Fuc4NAc biosynthesis, Glc-1P => dTDP-D-Fuc4NAc (M01025)
* dTDP-Qui4NAc biosynthesis, Glc-1P => dTDP-Qui4NAc (M01026)
